Organism: Chimaeribacter coloradensis. Proteins placed by automatic annotation (unreviewed entries).

Sub-pathway: glycine from L-threonine
Step 1 of 2: L-threonine 3-dehydrogenase (EC 1.1.1.103). Genes: tdh (CYR32_15135, A0A2N5DYP9)
  L-threonine + NAD(+) = (2S)-2-amino-3-oxobutanoate + NADH + H(+) [RHEA:13161]
Step 2 of 2: glycine C-acetyltransferase (EC 2.3.1.29). Genes: kbl (CYR32_15130, A0A2N5DYS0)
  glycine + acetyl-CoA = (2S)-2-amino-3-oxobutanoate + CoA [RHEA:20736]

Pathway: L-threonine degradation via oxydo-reductase pathway (amino-acid degradation) in Chimaeribacter coloradensis.
